Organism: Piscinibacter aquaticus. Proteins placed by automatic annotation (unreviewed entries).

Member: D-alanine--D-alanine ligase (EC 6.3.2.4). Genes: ddl (FSC37_02690, A0A5C6TYJ9)
  2 D-alanine + ATP = D-alanyl-D-alanine + ADP + phosphate + H(+) [RHEA:11224]
Member: glutamate racemase (EC 5.1.1.3). Genes: murI (FSC37_07905, A0A5C6U062)
  L-glutamate = D-glutamate [RHEA:12813]
Member: UDP-N-acetylglucosamine 1-carboxyvinyltransferase (EC 2.5.1.7). Genes: murA (FSC37_16840, A0A5C6U1T8)
  phosphoenolpyruvate + UDP-N-acetyl-alpha-D-glucosamine = UDP-N-acetyl-3-O-(1-carboxyvinyl)-alpha-D-glucosamine + phosphate [RHEA:18681]
Member: UDP-N-acetylmuramate--L-alanine ligase (EC 6.3.2.8). Genes: murC (FSC37_02685, A0A5C6U0R8)
  UDP-N-acetyl-alpha-D-muramate + L-alanine + ATP = UDP-N-acetyl-alpha-D-muramoyl-L-alanine + ADP + phosphate + H(+) [RHEA:23372]
Member: peptidoglycan glycosyltransferase (EC 2.4.99.28). Genes: rodA (FSC37_19745, A0A5C6U5K1)
  [GlcNAc-(1->4)-Mur2Ac(oyl-L-Ala-gamma-D-Glu-L-Lys-D-Ala-D-Ala)](n)-di-trans,octa-cis-undecaprenyl diphosphate + beta-D-GlcNAc-(1->4)-Mur2Ac(oyl-L-Ala-gamma-D-Glu-L-Lys-D-Ala-D-Ala)-di-trans,octa-cis-undecaprenyl diphosphate = [GlcNAc-(1->4)-Mur2Ac(oyl-L-Ala-gamma-D-Glu-L-Lys-D-Ala-D-Ala)](n+1)-di-trans,octa-cis-undecaprenyl diphosphate + di-trans,octa-cis-undecaprenyl diphosphate + H(+) [RHEA:23708]
Other members. Genes: FSC37_08935 (A0A5C6TZ44)

Pathway: peptidoglycan biosynthesis (cell wall biogenesis) in Piscinibacter aquaticus.
